One subsystem of Lelliottia_amnigena_S47_bc47_testmultiplegenomes (TheMEMOLab/SalmonMicrobialGenomeAtlas_SMGA), a genome-scale metabolic model of Lelliottia amnigena: 14 reactions and 19 genes.
The model file names no subsystems; reactions are grouped by the subsystem or pathway that their identifiers have in BiGG, VMH, KEGG or MetaCyc, so a group may be only a fragment of its pathway.

1. cellobiose glucohydrolase, EC 3.2.1.21, 3.2.1.74
   H2O + Cellobiose -> 2 D-Glucose  (cytosol)
   Genes: Lelliottia_amnigena_S47_bc47__testmultiplegenomes.RAST.CDS.442 or (Lelliottia_amnigena_S47_bc47__testmultiplegenomes.RAST.CDS.4924 or Lelliottia_amnigena_S47_bc47__testmultiplegenomes.RAST.CDS.4923)

2. alpha alpha trehalose glucohydrolase, EC 3.2.1.28
   H2O + Trehalose <-> 2 D-Glucose  (cytosol)
   Genes: Lelliottia_amnigena_S47_bc47__testmultiplegenomes.RAST.CDS.4196 or (Lelliottia_amnigena_S47_bc47__testmultiplegenomes.RAST.CDS.937 or Lelliottia_amnigena_S47_bc47__testmultiplegenomes.RAST.CDS.4196 or Lelliottia_amnigena_S47_bc47__testmultiplegenomes.RAST.CDS.938)

3. alpha alpha Trehalose 6 phosphate phosphoglucohydrolase, EC 3.2.1.122, 3.2.1.93
   H2O + Alpha,alpha'-Trehalose 6-phosphate <-> D-Glucose + D-Glucose 6-phosphate  (cytosol)
   Genes: Lelliottia_amnigena_S47_bc47__testmultiplegenomes.RAST.CDS.3362 or Lelliottia_amnigena_S47_bc47__testmultiplegenomes.RAST.CDS.3361

4. Sucrose 6 phosphate fructohydrolase, EC 3.2.1.26
   H2O + Sucrose 6-phosphate <-> D-Glucose 6-phosphate + D-Fructose  (cytosol)
   Genes: Lelliottia_amnigena_S47_bc47__testmultiplegenomes.RAST.CDS.1341

5. Maltose phosphate 1 beta D glucosyltransferase, EC 2.4.1.8
   Phosphate + Maltose <-> D-Glucose + Beta D Glucose 1 phosphate  (cytosol)
   Genes: Lelliottia_amnigena_S47_bc47__testmultiplegenomes.RAST.CDS.4277

6. Maltodextrin glucosidase maltotriose, EC 2.4.1.8, 3.2.1.20
   H2O + Maltotriose <-> D-Glucose + Maltose  (cytosol)
   Genes: Lelliottia_amnigena_S47_bc47__testmultiplegenomes.RAST.CDS.2879

7. Amylomaltase maltotriose, EC 2.4.1.25, 2.4.1.8, 3.2.1.20
   Maltose + Maltotriose <-> D-Glucose + Maltotetraose  (cytosol)
   Genes: Lelliottia_amnigena_S47_bc47__testmultiplegenomes.RAST.CDS.4287

8. Amylomaltase maltotetraose, EC 2.4.1.25, 2.4.1.8, 3.2.1.20
   Maltose + Maltotetraose <-> D-Glucose + Maltopentaose  (cytosol)
   Genes: Lelliottia_amnigena_S47_bc47__testmultiplegenomes.RAST.CDS.4287

9. Amylomaltase maltopentaose, EC 2.4.1.25, 2.4.1.8, 3.2.1.20
   Maltose + Maltopentaose <-> D-Glucose + Maltohexaose  (cytosol)
   Genes: Lelliottia_amnigena_S47_bc47__testmultiplegenomes.RAST.CDS.4287

10. maltose glucohydrolase, EC 3.2.1.20
   H2O + Maltose -> 2 D-Glucose  (cytosol)
   Genes: Lelliottia_amnigena_S47_bc47__testmultiplegenomes.RAST.CDS.2879 or Lelliottia_amnigena_S47_bc47__testmultiplegenomes.RAST.CDS.2395

11. Maltose 6 phosphate 6 phosphoglucohydrolase, EC 3.2.1.122
   H2O + Maltose 6'-phosphate -> D-Glucose + D-Glucose 6-phosphate  (cytosol)
   Genes: Lelliottia_amnigena_S47_bc47__testmultiplegenomes.RAST.CDS.141 or Lelliottia_amnigena_S47_bc47__testmultiplegenomes.RAST.CDS.140 or Lelliottia_amnigena_S47_bc47__testmultiplegenomes.RAST.CDS.3868

12. ATP alpha D glucose 1 phosphate adenylyltransferase, EC 2.7.7.27
   ATP + D-Glucose 1-phosphate -> Diphosphate + ADPglucose  (cytosol)
   Genes: Lelliottia_amnigena_S47_bc47__testmultiplegenomes.RAST.CDS.4275

13. beta D Glucose 1 phosphate 1 6 phosphomutase, EC 5.4.2.6
   Beta D glucose 6 phosphate -> Beta D Glucose 1 phosphate  (cytosol)
   Genes: Lelliottia_amnigena_S47_bc47__testmultiplegenomes.RAST.CDS.1158

14. Trehalose 6 phosphate phosphohydrolase, EC 3.1.3.12
   H2O + Alpha,alpha'-Trehalose 6-phosphate -> Phosphate + Trehalose  (cytosol)
   Genes: Lelliottia_amnigena_S47_bc47__testmultiplegenomes.RAST.CDS.786

Genes: Lelliottia_amnigena_S47_bc47__testmultiplegenomes.RAST.CDS.4196, Lelliottia_amnigena_S47_bc47__testmultiplegenomes.RAST.CDS.937, Lelliottia_amnigena_S47_bc47__testmultiplegenomes.RAST.CDS.938, Lelliottia_amnigena_S47_bc47__testmultiplegenomes.RAST.CDS.2879, Lelliottia_amnigena_S47_bc47__testmultiplegenomes.RAST.CDS.2395, Lelliottia_amnigena_S47_bc47__testmultiplegenomes.RAST.CDS.442, Lelliottia_amnigena_S47_bc47__testmultiplegenomes.RAST.CDS.4924, Lelliottia_amnigena_S47_bc47__testmultiplegenomes.RAST.CDS.4923, Lelliottia_amnigena_S47_bc47__testmultiplegenomes.RAST.CDS.3362, Lelliottia_amnigena_S47_bc47__testmultiplegenomes.RAST.CDS.3361, Lelliottia_amnigena_S47_bc47__testmultiplegenomes.RAST.CDS.141, Lelliottia_amnigena_S47_bc47__testmultiplegenomes.RAST.CDS.140, Lelliottia_amnigena_S47_bc47__testmultiplegenomes.RAST.CDS.3868, Lelliottia_amnigena_S47_bc47__testmultiplegenomes.RAST.CDS.4275, Lelliottia_amnigena_S47_bc47__testmultiplegenomes.RAST.CDS.4277, Lelliottia_amnigena_S47_bc47__testmultiplegenomes.RAST.CDS.1158, Lelliottia_amnigena_S47_bc47__testmultiplegenomes.RAST.CDS.786, Lelliottia_amnigena_S47_bc47__testmultiplegenomes.RAST.CDS.1341, Lelliottia_amnigena_S47_bc47__testmultiplegenomes.RAST.CDS.4287

Subsystem: Starch and sucrose metabolism